Organism: Tripterygium wilfordii
Source: MapMan bin assignment (PLAZA 5.0)

Genes assigned to this bin (2):
- TWI31G0005
- TWI79G0728

MapMan bin: Cytoskeleton organisation > plastid movement > motility factor (CHUP)
Identifier: 20.5.1
Parent bin: Cytoskeleton organisation > plastid movement
